# Acarbose and validamycin biosynthesis - Pseudolactococcus carnosus
KEGG pathway lcar00525
Organism: Pseudolactococcus carnosus (Prokaryotes > Bacteria > Bacilli > Pseudolactococcus)
The steps and any description are KEGG's general ones. This genome's genes are matched to them by orthology.
Class: Metabolism > Biosynthesis of other secondary metabolites

## Reactions
- D-Glucose 1-phosphate => dTDP-glucose. dTTP + D-Glucose 1-phosphate <=> Diphosphate + dTDP-glucose (R02328, EC 2.7.7.24). Catalysed by glucose-1-phosphate thymidylyltransferase: BHS00_00640.
- dTDP-glucose => dTDP-4-oxo-6-deoxy-D-glucose. dTDP-glucose <=> dTDP-4-oxo-6-deoxy-D-glucose + H2O (R06513, EC 4.2.1.46). Catalysed by dTDP-glucose 4,6-dehydratase: BHS00_00650.
